# Streptomycin biosynthesis - Desulfurella acetivorans
KEGG pathway dav00521
Organism: Desulfurella acetivorans (Prokaryotes > Bacteria > Campylobacterota > Desulfurella)
Genes are placed on KEGG's reference pathway by orthology. The organism may not use every step.
Class: Metabolism > Biosynthesis of other secondary metabolites

Streptomycin is an aminocyclitol-aminoglycoside antibiotic produced by Streptomyces griseus. Streptomycin consists of aminocyclitol (streptidine), 6-deoxyhexose (streptose), and N-methyl-L-glucosamine moieties, which are formed by independent biosynthetic pathways. All of the moieties are derived from D-glucose. The streptidine moiety is synthesized via myo-inositol, which is then oxidized at C-1 and transaminated to give scyllo-inosamine. After phosphorylation, the compound is transamidinated by arginine. The same procedure is repeated at the C-3 position. The streptose moiety is made from D-glucose via a dTDP-glucose pathway. The exact biosynthetic route for the N-methyl-L-glucosamine moiety is unknown, though the biosynthetic gene cluster have been proposed.

dTDP-L-Rha biosynthesis, Glc-1P => dTDP-L-Rha (module M00793, complete in this genome)
Step 1: D-Glucose 1-phosphate => dTDP-glucose. dTTP + D-Glucose 1-phosphate <=> Diphosphate + dTDP-glucose (R02328, EC 2.7.7.24). Catalysed by glucose-1-phosphate thymidylyltransferase: DESACE_01725.
Step 2: dTDP-glucose => dTDP-4-oxo-6-deoxy-D-glucose. dTDP-glucose <=> dTDP-4-oxo-6-deoxy-D-glucose + H2O (R06513, EC 4.2.1.46). Catalysed by dTDP-glucose 4,6-dehydratase: DESACE_01730.
Step 3: dTDP-4-oxo-6-deoxy-D-glucose <=> dTDP-4-dehydro-beta-L-rhamnose (R06514, EC 5.1.3.13). Catalysed by dTDP-4-dehydrorhamnose 3,5-epimerase: DESACE_05560.
Step 4: dTDP-4-dehydro-beta-L-rhamnose => dTDP-L-rhamnose. dTDP-L-rhamnose + NADP+ <=> dTDP-4-dehydro-beta-L-rhamnose + NADPH + H+ (R02777, EC 1.1.1.133). Catalysed by dTDP-4-dehydrorhamnose reductase: DESACE_05555.

Further reactions
D-Glucose 1-phosphate <=> D-Glucose 6-phosphate (R08639, EC 5.4.2.2). Catalysed by phosphomannomutase / phosphoglucomutase: DESACE_08805.
1D-myo-Inositol 3-phosphate => myo-Inositol. 1D-myo-Inositol 3-phosphate + H2O <=> myo-Inositol + Orthophosphate (R01187, EC 3.1.3.25). Catalysed by myo-inositol-1(or 4)-monophosphatase: DESACE_05005.
D-Glucose => D-Glucose 6-phosphate. ATP + D-Glucose <=> ADP + D-Glucose 6-phosphate (R00299, EC 2.7.1.2). Catalysed by glucokinase: DESACE_00425.

Compounds on the reference map, across all species
D-Glucose; D-Glucose 6-phosphate; D-Glucose 1-phosphate; myo-Inositol; Streptomycin; dTDP-4-dehydro-beta-L-rhamnose; 2,4,6/3,5-Pentahydroxycyclohexanone; dTDP-glucose; Streptidine 6-phosphate; Streptomycin 6-phosphate; 1-Amino-1-deoxy-scyllo-inositol; Dihydrostreptomycin 6-phosphate; 1-Amino-1-deoxy-scyllo-inositol 4-phosphate; 1-Guanidino-1-deoxy-scyllo-inositol 4-phosphate; 1D-1-Guanidino-3-amino-1,3-dideoxy-scyllo-inositol; dTDP-L-rhamnose; dTDP-L-dihydrostreptose; 1D-myo-Inositol 3-phosphate; 1-Guanidino-1-deoxy-scyllo-inositol; 1D-1-Guanidino-1-deoxy-3-dehydro-scyllo-inositol; O-(1->4)-alpha-L-Dihydrostreptosyl-streptidine 6-phosphate; NDP-N-methyl-L-glucosamine; N1-Amidinostreptamine 6-phosphate; dTDP-4-oxo-6-deoxy-D-glucose

Modules complete in this genome
dTDP-L-Rha biosynthesis, Glc-1P => dTDP-L-Rha (M00793)

Related pathways
Polyketide sugar unit biosynthesis
